Complex: Predicted complex ANKLE2-NUDT11-STAC-ZGRF1
Organism: Homo sapiens
Complex Portal accession: CPX-22549

Components:
ANKLE2 (Ankyrin repeat and LEM domain-containing protein 2, UniProt Q86XL3)
ZGRF1 (5'-3' DNA helicase ZGRF1, UniProt Q86YA3)
NUDT11 (Diphosphoinositol polyphosphate phosphohydrolase 3-beta, UniProt Q96G61)
STAC (SH3 and cysteine-rich domain-containing protein, UniProt Q99469)

hu.MAP: huMAP3_12451.1
Evidence: machine learning method evidence used in automatic assertion (ECO:0008004)